Nucleotides in Desulfurivibrio alkaliphilus AHT 2
Subsystem of EMBL GEMs Desulfurivibrio alkaliphilus AHT 2, a genome-scale metabolic model of Desulfurivibrio alkaliphilus AHT 2. It holds 4 reactions and 3 genes.
The model file names no subsystems; reactions are grouped by the subsystem or pathway that their identifiers have in BiGG, VMH, KEGG or MetaCyc, so a group may be only a fragment of its pathway.

1. Adenylate kinase (d form)
   DAMP + DATP <-> 2 DADP  (cytosol)
   Genes: WP_013162667.1 or WP_013163734.1

2. Adenylate kinase
   CMP + CTP <-> 2 CDP  (cytosol)
   Genes: WP_013163734.1

3. Adenylate kinase
   CTP + DCMP <-> CDP + DCDP  (cytosol)
   Genes: WP_013163734.1

4. Sulfate adenylyltransferase, EC 2.7.7.4
   ATP + H+ + Sulfate -> Adenosine 5'-phosphosulfate + Diphosphate  (cytosol)
   Genes: WP_013162535.1